L-proline biosynthesis in Novosphingobium mathurense

Class: Amino-acid biosynthesis. Proteins placed by automatic annotation (unreviewed entries).

Sub-pathway: L-glutamate 5-semialdehyde from L-glutamate
Step 1 of 2: glutamate 5-kinase (EC 2.7.2.11). Genes: proB (SAMN06295987_105135, A0A1U6IBK1)
  L-glutamate + ATP = L-glutamyl 5-phosphate + ADP [RHEA:14877]
Step 2 of 2: glutamate-5-semialdehyde dehydrogenase (EC 1.2.1.41). Genes: proA (SAMN06295987_102124, A0A1U6HCD9)
  L-glutamate 5-semialdehyde + phosphate + NADP(+) = L-glutamyl 5-phosphate + NADPH + H(+) [RHEA:19541]

Sub-pathway: L-proline from L-glutamate 5-semialdehyde
Step 1 of 1: pyrroline-5-carboxylate reductase (EC 1.5.1.2). Genes: proC (SAMN06295987_105129, A0A1U6IBD3)
  L-proline + NADP(+) = (S)-1-pyrroline-5-carboxylate + NADPH + 2 H(+) [RHEA:14109]
  L-proline + NAD(+) = (S)-1-pyrroline-5-carboxylate + NADH + 2 H(+) [RHEA:14105]
